Vitamin B6 metabolism in unclassified Bacteroidales [Alistipes] sp. CAG:435 (metagenomic species pangenome msp_0064)
Subsystem of Gut microbiome atlas model msp_0064, a genome-scale metabolic model of unclassified Bacteroidales [Alistipes] sp. CAG:435 (metagenomic species pangenome msp_0064). It holds 7 reactions.
The model file names no subsystems; reactions are grouped by the subsystem or pathway that their identifiers have in BiGG, VMH, KEGG or MetaCyc, so a group may be only a fragment of its pathway.

- ATP + Pyridoxal → ADP + Pyridoxal phosphate in the cytosol. ATP:pyridoxal 5'-phosphotransferase (EC 2.7.1.35), no gene assigned.
- NADPH + H+ + Pyridoxal → NADP + Pyridoxol in the cytosol. Pyridoxine:NADP+ 4-oxidoreductase (EC 1.1.1.65), no gene assigned.
- NAD + 4-Phosphoerythronate ⇌ NADH + H+ + 2-Oxo-3-hydroxy-4-phosphobutanoate in the cytosol. 4-phospho-D-erythronate:NAD+ 2-oxidoreductase (EC 1.1.1.290), no gene assigned.
- 2-Oxoglutarate + 4-(Phosphonooxy)-threonine ⇌ L-Glutamate + 2-Oxo-3-hydroxy-4-phosphobutanoate in the cytosol. O-Phospho-4-hydroxy-L-threonine:2-oxoglutarate aminotransferase (EC 2.6.1.52), no gene assigned.
- NAD + 4-(Phosphonooxy)-threonine ⇌ NADH + H+ + 2-Amino-3-oxo-4-phosphonooxybutyrate in the cytosol. NAD-dependent threonine 4-phosphate dehydrogenase (EC 1.1.1.262), no gene assigned.
- H+ + 2-Amino-3-oxo-4-phosphonooxybutyrate → CO2 + 3-Amino-2-oxopropyl phosphate in the cytosol. rxn05116, no gene assigned.
- 1-deoxy-D-xylulose5-phosphate + 3-Amino-2-oxopropyl phosphate → 2 H2O + Phosphate + 2 H+ + Pyridoxine phosphate in the cytosol. pyridoxine 5'-phosphate synthase (EC 2.6.99.2), no gene assigned.